Complex: Predicted complex CNPPD1-DNAH17-OMA1
Organism: Homo sapiens
Complex Portal accession: CPX-22016

Components:
OMA1 (Metalloendopeptidase OMA1, mitochondrial, UniProt Q96E52)
CNPPD1 (Protein CNPPD1, UniProt Q9BV87)
DNAH17 (Dynein axonemal heavy chain 17, UniProt Q9UFH2)

hu.MAP: huMAP3_12774.1
Evidence: machine learning method evidence used in automatic assertion (ECO:0008004)